Biosynthesis of vancomycin group antibiotics in unclassified Prevotella (metagenomic species pangenome msp_0549)
Subsystem of Gut microbiome atlas model msp_0549, a genome-scale metabolic model of unclassified Prevotella (metagenomic species pangenome msp_0549). It holds 4 reactions.
The model file names no subsystems; reactions are grouped by the subsystem or pathway that their identifiers have in BiGG, VMH, KEGG or MetaCyc, so a group may be only a fragment of its pathway.

1. rxn04480
   H+ + Pyridoxamine phosphate + dTDP 1-ester with (6R)-5,6-dihydro-4-hydroxy-6-methyl-5-oxo-2H-pyran <-> Pyridoxal phosphate + dTDP-3-amino-2,3,6-trideoxy-D-threo-hexopyranos-4-ulose  (cytosol)

2. rxn04483
   Pyridoxamine phosphate + 3,5-Dihydroxyphenylglyoxylate <-> Pyridoxal phosphate + 3,5-Dihydroxy-phenylglycine  (cytosol)

3. rxn04482
   FMN + (S)-4-Hydroxymandelate -> FMNH2 + 4-Hydroxybenzoylformate  (cytosol)

4. rxn04475, EC 2.6.1.103
   L-Tyrosine + 4-Hydroxybenzoylformate <-> p-hydroxyphenylpyruvate + L-4-Hydroxyphenylglycine  (cytosol)